L-phenylalanine biosynthesis in Acidisarcina polymorpha

Class: Amino-acid biosynthesis. Proteins placed by automatic annotation (unreviewed entries).

Sub-pathway: phenylpyruvate from prephenate
Step 1 of 1: prephenate dehydratase (EC 4.2.1.51). Genes: pheA (ACPOL_5938, A0A2Z5G7F5)
  prephenate + H(+) = 3-phenylpyruvate + CO2 + H2O [RHEA:21648]
